Organism: Rattus norvegicus (translated from human by orthology)
Evidence: text mining, prediction, high-throughput screens or automatic expansion of pathway diagrams; not curated as such by hand

Text-mined or predicted regulation:
- Hsf1 induces transcription of [this gene product] [ENCODE-proximal, ExTRI, GEREDB, JASPAR, ReMap, DoRothEA confidence C; PMID 10440232, 15706094, 17965413, 19818013, 20045681, 20668218, 21932106, 9880553]
- Tp53 (Cellular tumor antigen p53) induces transcription of [this gene product] [ExTRI; PMID 15284248, 15358769, 18996350, 24451373]
- A6HC66 induces transcription of [this gene product] [ExTRI; PMID 14726529, 20068160]
- Cebpb (CCAAT/enhancer-binding protein beta) induces transcription of [this gene product] [ExTRI; PMID 10440232, 9880553]
- Stat5b induces transcription of [this gene product] [ExTRI, GEREDB; PMID 19014541, 22552610]
- A0A0G2JSI8 induces transcription of [this gene product] [TFactS, DoRothEA confidence D; PMID 11867260]
- A0A8I5ZW83 induces transcription of [this gene product] [GEREDB, ReMap, DoRothEA confidence D; PMID 19669938]
- A6HJ62 induces transcription of [this gene product] [ExTRI; PMID 19014541]
- Esr1 induces transcription of [this gene product] [ExTRI; PMID 16483936]
- Hsf2 induces transcription of [this gene product] [ExTRI; PMID 17915561]
- Hsf4 induces transcription of [this gene product] [GEREDB; PMID 8972228]
- Jun (Transcription factor Jun) induces transcription of [this gene product] [ExTRI; PMID 16483936]
- Nfkb1 induces transcription of [this gene product] [ExTRI; PMID 16483936]
- Rela induces transcription of [this gene product] [ExTRI; PMID 16483936]
- Transcription factors without a cited paper, each regulates transcription of [this gene product]: A0A8I5ZMQ8, A6KC47, E2f4, Ets1, Fos, Foxa1, Gata2, Mitf, Spi1, Tfap2c [PAZAR, DoRothEA confidence D]; A6IQQ6, A6KIC0, Arid2, Cux1, Hbp1, Mxi1, Nr5a2, Nrf1, Rara, Smad5, Sp4, Tfap2a, Tgif2 [ReMap, DoRothEA confidence D]; Egr1 [ENCODE-proximal, JASPAR, PAZAR, DoRothEA confidence C]; Ppargc1a, Zeb1 [ENCODE-proximal]; Thap1 [ARACNe-GTEx, ReMap, DoRothEA confidence C]
- Phosphorylation at Ser263 by Csnk1e [KEA; PMID 17570479]

Target: Hsp90aa1
Identifier: P82995
Protein name: Heat shock protein HSP 90-alpha